Amino sugar and nucleotide sugar metabolism in Hyphomicrobium sp. (strain MC1)
Subsystem of Path2Models BMID000000141184, a genome-scale metabolic model of Hyphomicrobium sp. (strain MC1). It holds 27 reactions and 40 genes.
The model assigns no subsystems; reactions are grouped by the KEGG pathway of their KEGG reaction, so a group may be only a fragment of its pathway. Arrows are two-way because the pipeline did not curate directions.

- alpha-D-mannose 1-phosphate(2-) ⇌ D-mannopyranose 6-phosphate(2-) in the intracellular. D-mannose 6-phosphate 1,6-phosphomutase (EC 5.4.2.8), encoded by HYPMC_2323 or MetaCyc_GJ7O_2325_MONOMER.
- 2 H(+) + D-mannopyranose 6-phosphate(2-) + Protein histidine ⇌ D-mannopyranose + Protein N(pi)-phospho-L-histidine in the intracellular. Protein-N(pai)-phosphohistidine:sugar N(pai)-phosphotransferase (EC 2.7.1.69), encoded by HYPMC_0563.
- H(+) + D-mannopyranose 6-phosphate(2-) + ADP ⇌ D-mannopyranose + ATP in the intracellular. ATP:D-mannose 6-phosphotransferase (EC 2.7.1.1, 2.7.1.7), encoded by HYPMC_0563.
- beta-D-fructofuranose 6-phosphate(2-) ⇌ D-mannopyranose 6-phosphate(2-) in the intracellular. D-mannose-6-phosphate aldose-ketose-isomerase (EC 5.3.1.8), encoded by MetaCyc_GJ7O_3722_MONOMER.
- H(+) + GDP-4-dehydro-6-deoxy-alpha-D-mannose(2-) + NADPH ⇌ GDP-beta-L-fucose(2-) + NADP(+) in the intracellular. GDP-L-fucose:NADP+ 4-oxidoreductase (3,5-epimerizing) (EC 1.1.1.271), encoded by HYPMC_1521 or MetaCyc_GJ7O_1526_MONOMER.
- H(+) + UDP-N-acetyl-3-O-(1-carboxylatovinyl)-alpha-D-glucosamine + NADPH ⇌ NADP(+) + UDP-N-acetyl-alpha-D-muramate in the intracellular. UDP-N-acetylmuramate:NADP+ oxidoreductase (EC 1.1.1.158), encoded by HYPMC_0338 or MetaCyc_GJ7O_330_MONOMER.
- H(+) + NADH(2-) + UDP-N-acetyl-3-O-(1-carboxylatovinyl)-alpha-D-glucosamine ⇌ UDP-N-acetyl-alpha-D-muramate + NAD(+) in the intracellular. UDP-N-acetylmuramate:NADP+ oxidoreductase (EC 1.1.1.158), encoded by HYPMC_0338.
- H2O + UDP-D-glucose(2-) + 2 NAD(+) ⇌ 3 H(+) + 2 NADH(2-) + UDP-alpha-D-glucuronate(3-) in the intracellular. UDP-glucose:NAD+ 6-oxidoreductase (EC 1.1.1.22), encoded by HYPMC_4296 or MetaCyc_GJ7O_4307_MONOMER.
- UDP-alpha-D-galacturonate ⇌ UDP-alpha-D-glucuronate(3-) in the intracellular. UDP-glucuronate 4-epimerase (EC 5.1.3.6), encoded by HYPMC_2845.
- H2O + GDP-4-dehydro-6-deoxy-alpha-D-mannose(2-) ⇌ GDP-alpha-D-mannose in the intracellular. GDP-mannose 4,6-hydro-lyase (GDP-4-dehydro-6-deoxy-D-mannose-forming) (EC 4.2.1.47), encoded by HYPMC_1522 or MetaCyc_GJ7O_1527_MONOMER.
- H(+) + GTP + alpha-D-mannose 1-phosphate(2-) ⇌ diphosphate(3-) + GDP-alpha-D-mannose in the intracellular. GTP:alpha-D-mannose-1-phosphate guanylyltransferase (EC 2.7.7.13), encoded by MetaCyc_GJ7O_1763_MONOMER or MetaCyc_GJ7O_3890_MONOMER.
- H(+) + diphosphate(3-) + UDP-D-glucose(2-) ⇌ H(+) + UTP (3-) + alpha-D-glucose 1-phosphate(2-) in the intracellular. UTP:alpha-D-glucose-1-phosphate uridylyltransferase (EC 2.7.7.9), encoded by HYPMC_0740 or MetaCyc_GJ7O_737_MONOMER.
- alpha-D-glucose 6-phosphate(2-) ⇌ alpha-D-glucose 1-phosphate(2-) in the intracellular. alpha-D-Glucose 1-phosphate 1,6-phosphomutase (EC 5.4.2.10, 5.4.2.2, 5.4.2.5, 5.4.2.6, 5.4.2.8), encoded by HYPMC_2323 or MetaCyc_GJ7O_2325_MONOMER.
- H(+) + diphosphate(3-) + CDP-D-glucose(2-) ⇌ H(+) + CTP(3-) + alpha-D-glucose 1-phosphate(2-) in the intracellular. CTP:alpha-D-glucose-1-phosphate cytidylyltransferase (EC 2.7.7.33), encoded by HYPMC_1822 or MetaCyc_GJ7O_1826_MONOMER.
- alpha-D-galactose 1-phosphate(2-) + UDP-D-glucose(2-) ⇌ alpha-D-glucose 1-phosphate(2-) + UDP-alpha-D-galactose in the intracellular. UDP-glucose:alpha-D-galactose-1-phosphate uridylyltransferase (EC 2.7.7.12), no gene assigned.
- UDP-D-glucose(2-) ⇌ UDP-alpha-D-galactose in the intracellular. UDP-glucose 4-epimerase (EC 5.1.3.2), encoded by HYPMC_0637 or HYPMC_0741 or HYPMC_2818 or MetaCyc_GJ7O_738_MONOMER.
- H(+) + diphosphate(3-) + UDP-N-acetyl-alpha-D-glucosamine(2-) ⇌ H(+) + UTP (3-) + N-acetyl-alpha-D-glucosamine 1-phosphate(2-) in the intracellular. UTP:N-acetyl-alpha-D-glucosamine-1-phosphate uridylyltransferase (EC 2.7.7.23), encoded by HYPMC_1930 or MetaCyc_GJ7O_1931_MONOMER.
- H(+) + CoA + N-acetyl-alpha-D-glucosamine 1-phosphate(2-) ⇌ acetyl-CoA(4-) + alpha-D-glucosamine 1-phosphate(1-) in the intracellular. Acetyl-CoA:D-glucosamine-1-phosphate N-acetyltransferase (EC 2.3.1.157), encoded by HYPMC_1930 or MetaCyc_GJ7O_1931_MONOMER.
- alpha-D-glucosamine 1-phosphate(1-) ⇌ 2-ammonio-2-deoxy-D-glucopyranose 6-phosphate(1-) in the intracellular. D-Glucosamine 1-phosphate 1,6-phosphomutase (EC 5.4.2.10, 5.4.2.2), encoded by HYPMC_1026 or MetaCyc_GJ7O_1029_MONOMER.
- L-glutamine zwitterion + beta-D-fructofuranose 6-phosphate(2-) ⇌ 2-ammonio-2-deoxy-D-glucopyranose 6-phosphate(1-) + L-glutamate in the intracellular. L-glutamine:D-fructose-6-phosphate isomerase (deaminating) (EC 2.6.1.16), encoded by HYPMC_1931 or HYPMC_2950 or MetaCyc_GJ7O_1932_MONOMER.
- H2O + 2-ammonio-2-deoxy-D-glucopyranose 6-phosphate(1-) ⇌ NH4(+) + beta-D-fructofuranose 6-phosphate(2-) in the intracellular. D-glucosamine-6-phosphate aminohydrolase (ketol isomerizing) (EC 3.5.99.6), encoded by HYPMC_2950 or HYPMC_1931.
- beta-D-fructofuranose 6-phosphate(2-) ⇌ alpha-D-glucose 6-phosphate(2-) in the intracellular. alpha-D-Glucose 6-phosphate ketol-isomerase (EC 5.3.1.9), encoded by HYPMC_3842 or MetaCyc_GJ7O_3850_MONOMER.
- an oligophosphate + alpha-D-glucose ⇌ an oligophosphate + alpha-D-glucose 6-phosphate(2-) in the intracellular. Polyphosphate:D-glucose 6-phosphotransferase (EC 2.7.1.63), encoded by HYPMC_2628.
- H(+) + alpha-D-glucose 6-phosphate(2-) + ADP ⇌ ATP + alpha-D-glucose in the intracellular. ATP:alpha-D-glucose 6-phosphotransferase (EC 2.7.1.1, 2.7.1.2), encoded by HYPMC_2628.
- UDP-N-acetyl-alpha-D-glucosamine(2-) + phosphoenolpyruvate ⇌ UDP-N-acetyl-3-O-(1-carboxylatovinyl)-alpha-D-glucosamine + phosphate in the intracellular. Phosphoenolpyruvate:UDP-N-acetyl-D-glucosamine 1-carboxyvinyl-transferase (EC 2.5.1.7), encoded by HYPMC_0658 or MetaCyc_GJ7O_654_MONOMER.
- N,N'-diacetylchitobiose + H2O ⇌ 2 N-acetyl-D-glucosamine in the intracellular. chitobiose N-acetylglucosaminohydrolase (EC 3.2.1.52), encoded by HYPMC_0779 or HYPMC_2691 or MetaCyc_GJ7O_2697_MONOMER.
- CDP-4-dehydro-6-deoxy-D-glucose(2-) + H2O ⇌ CDP-D-glucose(2-) in the intracellular. CDPglucose 4,6-hydro-lyase (EC 4.2.1.45), encoded by HYPMC_1823 or MetaCyc_GJ7O_1827_MONOMER.

Genes: HYPMC_3842, MetaCyc_GJ7O_3850_MONOMER, HYPMC_2323, MetaCyc_GJ7O_2325_MONOMER, HYPMC_2628, HYPMC_0740, MetaCyc_GJ7O_737_MONOMER, HYPMC_4296, MetaCyc_GJ7O_4307_MONOMER, HYPMC_0563, HYPMC_1521, MetaCyc_GJ7O_1526_MONOMER, HYPMC_1522, MetaCyc_GJ7O_1527_MONOMER, HYPMC_0637, HYPMC_0741, HYPMC_2818, MetaCyc_GJ7O_738_MONOMER, HYPMC_1931, HYPMC_2950, MetaCyc_GJ7O_1932_MONOMER, HYPMC_1822, MetaCyc_GJ7O_1826_MONOMER, HYPMC_2845, HYPMC_1930, MetaCyc_GJ7O_1931_MONOMER, HYPMC_1026, MetaCyc_GJ7O_1029_MONOMER, HYPMC_0658, MetaCyc_GJ7O_654_MONOMER, HYPMC_0338, MetaCyc_GJ7O_330_MONOMER, HYPMC_0779, HYPMC_2691, MetaCyc_GJ7O_2697_MONOMER, HYPMC_1823, MetaCyc_GJ7O_1827_MONOMER, MetaCyc_GJ7O_1763_MONOMER, MetaCyc_GJ7O_3890_MONOMER, MetaCyc_GJ7O_3722_MONOMER